Citric Acid Cycle in Legionella shakespearei DSM 23087
Subsystem of EMBL GEMs Legionella shakespearei DSM 23087, a genome-scale metabolic model of Legionella shakespearei DSM 23087. It holds 11 reactions and 15 genes.
The model file names no subsystems; reactions are grouped by the subsystem or pathway that their identifiers have in BiGG, VMH, KEGG or MetaCyc, so a group may be only a fragment of its pathway.

- CoA + S Succinyldihydrolipoamide -> Succinyl-CoA + Dihydrolipoamide in the cytosol. Oxoglutarate dehydrogenase (dihydrolipoamide S-succinyltransferase) (EC 2.3.1.61), encoded by WP_018576061.1.
- ATP + CoA + Succinate <-> ADP + Phosphate + Succinyl-CoA in the cytosol. Succinyl-CoA synthetase (ADP-forming) (EC 6.2.1.5), encoded by WP_018576062.1 and WP_018576063.1.
- Fumarate + H2O <-> L-Malate in the cytosol. Fumarase (EC 4.2.1.2), encoded by WP_018578396.1.
- L-Malate + NAD+ <-> H+ + NADH + Oxaloacetate in the cytosol. Malate dehydrogenase (EC 1.1.1.37), encoded by WP_018576472.1 or WP_018577227.1.
- Acetyl-CoA + H2O + Oxaloacetate -> Citrate + CoA + H+ in the cytosol. Citrate synthase (EC 2.3.3.3), encoded by WP_018576577.1.
- Citrate <-> Isocitrate in the cytosol. Aconitase (EC 4.2.1.3), encoded by WP_018578136.1.
- Cis-Aconitate + H2O <-> Isocitrate in the cytosol. Aconitase (half-reaction B, Isocitrate hydro-lyase) (EC 4.2.1.3), encoded by WP_018578136.1.
- Isocitrate + NADP+ <-> 2-Oxoglutarate + CO2 + NADPH in the cytosol. Isocitrate dehydrogenase (NADP) (EC 1.1.1.42), encoded by WP_018577551.1.
- 2-Oxoglutarate + CoA + NAD+ -> CO2 + NADH + Succinyl-CoA in the cytosol. 2-Oxogluterate dehydrogenase (EC 2.3.1.61), encoded by WP_018576060.1 and WP_018576061.1 and WP_018578720.1.
- Citrate <-> Cis-Aconitate + H2O in the cytosol. Aconitase (half-reaction A, Citrate hydro-lyase) (EC 4.2.1.3), encoded by WP_018578136.1.
- FADH2 + Fumarate -> FAD + Succinate in the cytosol. Succinate dehydrogenase (EC 1.3.5.1), encoded by WP_018576057.1 and WP_018576059.1 and WP_026253833.1 and WP_026253834.1.